Campylobacter sp. CFSAN093260
=============================

Carbohydrate-active enzymes of this genome, by CAZy family (locus or protein name [GenBank protein]).
Taxonomy ID: 2572085
Lineage: cellular organisms; Bacteria; Pseudomonadati; Campylobacterota; Epsilonproteobacteria; Campylobacterales; Campylobacteraceae; Campylobacter; unclassified Campylobacter
Glycoside Hydrolases (GH) in 3 proteins; GlycosylTransferases (GT) in 22 proteins; Carbohydrate Esterases (CE) in 1 proteins; Carbohydrate-Binding Modules (CBM) in 2 proteins

GH23
  FBF22_04110 [QJE39972.1]
GH23+CBM50
  FBF22_03170 [QJE39806.1]
GHnc
  FBF22_07370 [QJE40582.1]
GT2
  FBF22_05505 (PglI) [QJE40227.1]
  FBF22_05555 [QJE40237.1]
  FBF22_05545 [QJE40235.1]
  FBF22_05565 [QJE40238.1]
  FBF22_05550 [QJE40236.1]
GT2+GT2
  FBF22_05540 [QJE40234.1]
GT4
  FBF22_05490 (PglA) [QJE40224.1]
  FBF22_05510 (PglH) [QJE40228.1]
  FBF22_05500 (PglJ) [QJE40226.1]
GT9
  FBF22_05530 (WaaC) [QJE40232.1]
  FBF22_05570 (WaaF) [QJE40239.1]
GT19
  FBF22_01365 [QJE39473.1]
GT25
  FBF22_05575 [QJE40240.1]
GT28
  FBF22_05070 (MurG) [QJE40141.1]
GT30
  FBF22_03450 [QJE39853.1]
GT51
  FBF22_02495 [QJE39681.1]
GT66
  FBF22_05495 (PglB) [QJE40225.1]
GT107+GT107
  FBF22_06855 [QJE40485.1]
GT119
  FBF22_06230 [QJE40369.1]
  FBF22_05065 (FtsW) [QJE40140.1]
GTnc
  FBF22_06945 [QJE40501.1]
  FBF22_06385 (PseG) [QJE40396.1]
CE11
  FBF22_00665 [QJE39338.1]
CBM47
  FBF22_06935 [QJE40499.1]